Pathway: Butanoate metabolism - Corynebacterium testudinoris
KEGG pathway cted00650
Organism: Corynebacterium testudinoris (Prokaryotes > Bacteria > Actinomycetota > Corynebacterium)
Projected from a reference pathway through KEGG orthologs, so not all of it need apply to this organism.
Class: Metabolism > Carbohydrate metabolism

GABA (gamma-Aminobutyrate) shunt (module M00027, partly present):
1) L-Glutamate => 4-Aminobutanoate. Reaction R00261. No gene is listed for this step.
2) 4-Aminobutanoate <=> Succinate semialdehyde. 4-Aminobutanoate + 2-Oxoglutarate <=> Succinate semialdehyde + L-Glutamate (R01648, EC 2.6.1.19). Catalysed by 4-aminobutyrate aminotransferase / (S)-3-amino-2-methylpropionate transaminase / 5-aminovalerate transaminase: gabT (CTEST_03990).
3) Succinate semialdehyde => Succinate. Succinate semialdehyde + NAD+ + H2O <=> Succinate + NADH + H+ (R00713, EC 1.2.1.16). Catalysed by succinate-semialdehyde dehydrogenase / glutarate-semialdehyde dehydrogenase: gabD2 (CTEST_00355), CTEST_03170, ssdA (CTEST_03970), CTEST_03985. Alternatively: Succinate semialdehyde + NADP+ + H2O <=> Succinate + NADPH + H+ (R00714, EC 1.2.1.16, 1.2.1.79). Catalysed by succinate-semialdehyde dehydrogenase / glutarate-semialdehyde dehydrogenase: gabD2, CTEST_03170, ssdA, CTEST_03985.

Further reactions:
  Acetyl-CoA <=> Acetoacetyl-CoA. 2 Acetyl-CoA <=> CoA + Acetoacetyl-CoA (R00238, EC 2.3.1.9). Catalysed by acetyl-CoA C-acetyltransferase: CTEST_00260, phbA (CTEST_09995).
  Acetoacetate <=> (R)-3-Hydroxybutanoate. (R)-3-Hydroxybutanoate + NAD+ <=> Acetoacetate + NADH + H+ (R01361, EC 1.1.1.30). Catalysed by 3-hydroxybutyrate dehydrogenase: CTEST_00245.
  Acetoacetate <=> Acetoacetyl-CoA. Succinyl-CoA + Acetoacetate <=> Succinate + Acetoacetyl-CoA (R00410, EC 2.8.3.5). Catalysed by 3-oxoacid CoA-transferase subunit A: CTEST_00250, CTEST_09985; 3-oxoacid CoA-transferase subunit B: lpsJ (CTEST_00255), scoB (CTEST_09980).
  Succinate <=> Fumarate. Quinone + Succinate <=> Hydroquinone + Fumarate (R02164, EC 1.3.5.1). Catalysed by succinate dehydrogenase flavoprotein subunit: sdhA (CTEST_01460); succinate dehydrogenase iron-sulfur subunit: CTEST_01465; succinate dehydrogenase cytochrome b subunit: CTEST_01455.
  Pyruvate => Acetyl-CoA. Acetyl-CoA + Formate <=> CoA + Pyruvate (R00212, EC 2.3.1.54). Catalysed by formate C-acetyltransferase: pflB (CTEST_06485).
  Pyruvate => (S)-2-Acetolactate. (S)-2-Acetolactate + CO2 <=> 2 Pyruvate (R00226, EC 2.2.1.6). Catalysed by acetolactate synthase I/II/III large subunit: ilvB (CTEST_05625); acetolactate synthase I/III small subunit: ilvH (CTEST_05630).
  Crotonoyl-CoA <=> (S)-3-Hydroxybutanoyl-CoA. (S)-3-Hydroxybutanoyl-CoA <=> Crotonoyl-CoA + H2O (R03026, EC 4.2.1.150). Catalysed by short-chain-enoyl-CoA hydratase: CTEST_12865.
  (S)-3-Hydroxybutanoyl-CoA <=> Acetoacetyl-CoA. (S)-3-Hydroxybutanoyl-CoA + NADP+ <=> Acetoacetyl-CoA + NADPH + H+ (R01976, EC 1.1.1.157). Catalysed by 3-hydroxybutyryl-CoA dehydrogenase: CTEST_12870.
  Succinyl-CoA <=> Succinate. Succinyl-CoA + Acetate <=> Acetyl-CoA + Succinate (R10343, EC 2.8.3.18). Catalysed by succinyl-CoA:acetate CoA-transferase: cat1 (CTEST_11140).
